Gibberellin signaling

Organism: Brassica juncea
Source: Plant Reactome R-BJU-5679411; GO: gibberellin mediated signaling pathway (GO:0010476)

Inferred computationally, by protein orthology, from the curated rice pathway; names of forms and residue numbers follow that pathway's proteins.

Part of: Hormone signaling, transport, and metabolism

Steps (the source gives no order; links and order are inferred where one step's product is used by another):

Step 1. GID1 binds GA4
Equation: GA4 [cytosol] + Homologues of GID1 (LOC_Os05g33730) [cytosol] => GA-GID1 complex [nucleoplasm]
Where:
  GA4 = gibberellin A4
  Homologues of GID1 (LOC_Os05g33730) = any of BjuA07g22000S, BjuA04g00340S, BjuB06g13650S, BjuA09g47790S, BjuB01g00900S, BjuB06g06430S, BjuA06g10020S, BjuB08g01220S, BjuB02g67610S, BjuA05g36990S, BjuA09g12980S
  GA-GID1 complex = complex of GA4, Homologues of GID1 (LOC_Os05g33730)
Leads to: step 3, step 2

Step 2. Transport of GA-GID1 complex to nucleus
Equation: GA-GID1 complex => GA-GID1 complex
Location: nucleoplasm
Leads to: step 3

Step 3. GA-GID1 complex binds SLR1/DELLA like
Equation: GA-GID1 complex + Homologues of SLR1 => GID1-GA-DELLA complex
Location: nucleoplasm
Where:
  Homologues of SLR1 = any of BjuA06g04280S, BjuB02g53130S, BjuA09g50100S, BjuB04g41590S
  GID1-GA-DELLA complex = complex of GA-GID1 complex, Homologues of SLR1

Step 4. GID1-GA-DELLA/SLR1/GID2 polyubiquitination and degradation
Equation: GID1-GA-DELLA/SLR1/ GID2 [nucleoplasm] => polyubquitination and proteosomal degradation of DELLA/SLR1
Where:
  GID1-GA-DELLA/SLR1/ GID2 = complex of GID1-GA-DELLA complex, Ghost homologue of GID 2 (LOC_Os02g36974)

Step 5. IDD-like-regulated transcription
Equation: IDD like => IDD induced transcription
Location: nucleoplasm
Activated by: Homologues of SLR1
Where:
  IDD like = any of Homologues of IDD like (LOC_Os01g39110), Homologues of IDD like (LOC_Os04g47860), Homologues of IDD like (LOC_Os08g36390)
  Homologues of IDD like (LOC_Os01g39110) = any of BjuB07g22380S, BjuB01g08210S, BjuA08g00850S, BjuB05g24310S, BjuA01g06420S, BjuB07g01460S
  Homologues of IDD like (LOC_Os04g47860) = any of BjuA02g09980S, BjuA09g06530S, BjuB04g46090S, BjuB04g41770S, BjuA06g04680S, BjuB02g54610S
  Homologues of IDD like (LOC_Os08g36390) = any of BjuB04g46030S, BjuA06g04620S, BjuB02g54530S, BjuA08g22270S, BjuB04g41690S, BjuB04g20410S, BjuB03g24150S

Step 6. PIF-like-regulated transcription
Equation: Homologues of PIF like (LOC_Os07g05010) => PIF regulated transcription
Location: nucleoplasm
Where:
  Homologues of PIF like (LOC_Os07g05010) = any of BjuB01g47990S, BjuA04g27070S, BjuB08g02910S

Step 7. BZR/BES-regulated transcription
Equation: BZR/BES => BZR regulated transcription
Location: nucleoplasm
Inhibited by: Homologues of SLR1
Where:
  BZR/BES = any of Homologues of BES like (LOC_Os07g39220), Homologues of BZR1 (LOC_Os01g10610)
  Homologues of BES like (LOC_Os07g39220) = any of BjuB06g16590S, BjuA06g29370S, BjuB04g25800S, BjuA09g08970S, BjuB02g63720S, BjuA07g24580S, BjuA03g17220S, BjuB03g35640S, BjuB02g74700S, BjuA01g41970S, BjuA03g04180S, BjuA08g24800S, BjuA07g34530S, BjuB03g14760S
  Homologues of BZR1 (LOC_Os01g10610) = any of BjuB05g01530S, BjuB03g11170S, BjuB06g15070S, BjuA02g19540S

Participating genes (55): BjuA01g06420S, BjuA01g41970S, BjuA02g09980S, BjuA02g19540S, BjuA03g04180S, BjuA03g17220S, BjuA04g00340S, BjuA04g27070S, BjuA05g36990S, BjuA06g04280S, BjuA06g04620S, BjuA06g04680S, BjuA06g10020S, BjuA06g29370S, BjuA07g22000S, BjuA07g24580S, BjuA07g34530S, BjuA08g00850S, BjuA08g22270S, BjuA08g24800S, BjuA09g06530S, BjuA09g08970S, BjuA09g12980S, BjuA09g47790S, BjuA09g50100S, BjuB01g00900S, BjuB01g08210S, BjuB01g47990S, BjuB02g53130S, BjuB02g54530S, BjuB02g54610S, BjuB02g63720S, BjuB02g67610S, BjuB02g74700S, BjuB03g11170S, BjuB03g14760S, BjuB03g24150S, BjuB03g35640S, BjuB04g20410S, BjuB04g25800S, BjuB04g41590S, BjuB04g41690S, BjuB04g41770S, BjuB04g46030S, BjuB04g46090S, BjuB05g01530S, BjuB05g24310S, BjuB06g06430S, BjuB06g13650S, BjuB06g15070S, BjuB06g16590S, BjuB07g01460S, BjuB07g22380S, BjuB08g01220S, BjuB08g02910S